DUMP biosynthesis in Burkholderia reimsis

Class: Pyrimidine metabolism. Proteins placed by automatic annotation (unreviewed entries).

Sub-pathway: dUMP from dCTP (dUTP route)
Step 1 of 2: dCTP deaminase (EC 3.5.4.13). Genes: dcd (DPV79_31265, A0A365QM14)
  dCTP + H2O + H(+) = dUTP + NH4(+) [RHEA:22680]
Step 2 of 2: dUTP diphosphatase (EC 3.6.1.23). Genes: dut (DPV79_12090, A0A365QYS0)
  dUTP + H2O = dUMP + diphosphate + H(+) [RHEA:10248]
